# Integrated stress response (ISR) signaling pathway - Flavobacterium collinsii
KEGG pathway fcs04156
Organism: Flavobacterium collinsii (Prokaryotes > Bacteria > Bacteroidota > Flavobacterium)
Genes are placed on KEGG's reference pathway by orthology. The organism may not use every step.
Class: Cellular Processes > Cell growth and death

Genes:
* htpG (TRV642_0267): Chaperone protein HtpG [K04079]
* TRV642_TRNA53: tRNA-Met [K14230]
* TRV642_TRNA55: tRNA-Met [K14230]
* TRV642_TRNA6: tRNA-Met [K14230]
* TRV642_TRNA60: tRNA-Met [K14230]
* dnaK (TRV642_2864): chaperone protein DnaK [K04043]
* groL (TRV642_1880): chaperonin GroEL [K04077; EC 5.6.1.7]
